ABC transporters - Aerococcus urinae
KEGG pathway aun02010
Organism: Aerococcus urinae (Prokaryotes > Bacteria > Bacilli > Aerococcus)
The steps and any description are KEGG's general ones. This genome's genes are matched to them by orthology.
Only part of this genome's gene assignments is listed here.
Class: Environmental Information Processing > Membrane transport

The ATP-binding cassette (ABC) transporters form one of the largest known protein families, and are widespread in bacteria, archaea, and eukaryotes. They couple ATP hydrolysis to active transport of a wide variety of substrates such as ions, sugars, lipids, sterols, peptides, proteins, and drugs. The structure of a prokaryotic ABC transporter usually consists of three components; typically two integral membrane proteins each having six transmembrane segments, two peripheral proteins that bind and hydrolyze ATP, and a periplasmic (or lipoprotein) substrate-binding protein. Many of the genes for the three components form operons as in fact observed in many bacterial and archaeal genomes. On the other hand, in a typical eukaryotic ABC transporter, the membrane spanning protein and the ATP-binding protein are fused, forming a multi-domain protein with the membrane-spanning domain (MSD) and the nucleotide-binding domain (NBD).

Interactions and regulation (reference wiring, genes placed by orthology)
- Key: -> activation, -| inhibition, => induced expression, =| repressed expression, --- binding, -+- dissociation, ..> indirect effect, -/- lost interaction, ... state change.
- Orthophosphate is linked to the complex of AWM73_01085 [pstB] + AWM73_01080 [pstA] (relation type not given)
- L-Glutamine is linked to AWM73_03855 [glnQ] (relation type not given)
- Orthophosphoric monoester is linked to the complex of AWM73_00325 [phnC] + AWM73_00335 [phnE] (relation type not given)
- Taurine is linked to the complex of AWM73_08470 [tauB] + AWM73_08475 [tauA] (relation type not given)
- L-Aspartate/L-Glutamate/L-Glutamine is linked to the complex of AWM73_01970 [peb1B] + AWM73_01955 [peb1C] (relation type not given)
- L-Cystine is linked to the complex of AWM73_03770 [tcyN]/AWM73_06250 [tcyN] + AWM73_03760 [tcyL] (relation type not given)
- L-Arginine/L-Lysine/L-Histidine is linked to AWM73_00950 [artQ]/AWM73_00960 [artQ] (relation type not given)
- Betaine/Choline/L-Proline is linked to AWM73_07490 [proV] (relation type not given)
- Betaine/Choline/L-Proline is linked to AWM73_04455 [opuA]/AWM73_06750 [opuA] (relation type not given)
- L-Valine/L-Leucine/L-Isoleucine is linked to AWM73_00225 [livK] (relation type not given)
- D-Methionine is linked to the complex of AWM73_02575 [metI] + AWM73_03475 [metQ]/AWM73_05845 [metQ] (relation type not given)
- Oligopeptide is linked to the complex of AWM73_01845 [oppD] + AWM73_01840 [oppC] + AWM73_01815 [oppA] (relation type not given)
- Adenosine/Inosine/Uridine is linked to AWM73_04700 [bmpA] (relation type not given)
- Zinc cation is linked to AWM73_01585 [znuC] (relation type not given)
- Cobalt ion is linked to AWM73_08690 [cbiO] (relation type not given)
- Nickel is linked to AWM73_08690 [cbiO] (relation type not given)
- Biotin is linked to cbiO (relation type not given)
- sn-Glycerol 3-phosphate is linked to AWM73_06450 [ugpC] (relation type not given)

Genes
- AWM73_00225: branched-chain amino acid ABC transporter substrate-binding protein [K01999]
- AWM73_07490: glycine betaine/L-proline ABC transporter ATP-binding protein [K02000; EC 7.6.2.9]
- AWM73_08690: ABC transporter ATP-binding protein [K02006]
- AWM73_01085: phosphate ABC transporter ATP-binding protein [K02036; EC 7.3.2.1]
- AWM73_01080: phosphate ABC transporter permease [K02038]
- AWM73_00325: phosphonate ABC transporter ATP-binding protein [K02041; EC 7.3.2.2]
- AWM73_00335: phosphonate ABC transporter permease [K02042]
- AWM73_02575: methionine ABC transporter permease [K02072]
- AWM73_03475: methionine ABC transporter substrate-binding protein [K02073]
- AWM73_05845: metal ABC transporter substrate-binding protein [K02073]
- AWM73_06450: sugar ABC transporter ATP-binding protein [K05816; EC 7.6.2.10]
- AWM73_04455: glycine/betaine ABC transporter ATP-binding protein [K05847; EC 7.6.2.9]
- AWM73_06750: ABC transporter ATP-binding protein [K05847; EC 7.6.2.9]
- AWM73_04700: hypothetical protein [K07335]
- AWM73_01585: zinc ABC transporter ATP-binding protein [K09817; EC 7.2.2.20]
- AWM73_03855: peptide ABC transporter ATP-binding protein [K10038; EC 7.4.2.1]
- AWM73_01970: glutamine ABC transporter permease [K10040]
- AWM73_01955: amino acid ABC transporter ATP-binding protein [K10041; EC 7.4.2.1]
- AWM73_08470: hypothetical protein [K10831; EC 7.6.2.7]
- AWM73_08475: hypothetical protein [K15551]
- AWM73_01815: peptide ABC transporter substrate-binding protein [K15580]
- AWM73_01840: peptide ABC transporter permease [K15582]
- AWM73_01845: peptide ABC transporter ATP-binding protein [K15583]
- cbiO (AWM73_06835): energy-coupling factor transport system ATP-binding protein [K16786; EC 7.-.-.-]
- AWM73_03760: amino acid ABC transporter permease [K16958]
- AWM73_03770: amino acid ABC transporter ATP-binding protein [K16960; EC 7.4.2.1]
- AWM73_06250: amino acid ABC transporter ATP-binding protein [K16960; EC 7.4.2.1]
- AWM73_00950: amino acid ABC transporter [K17077]
- AWM73_00960: amino acid ABC transporter [K17077]
- AWM73_02220: ABC transporter ATP-binding protein [K18887]
- AWM73_03740: ABC transporter [K18888]
- AWM73_08580: bacteroiocin operon protein ScnG-like protein [K20461]
